Molybdopterin biosynthesis in Brugia pahangi

Class: Cofactor biosynthesis. Proteins placed by automatic annotation (unreviewed entries).

Member: molybdopterin molybdotransferase (EC 2.10.1.1); molybdopterin adenylyltransferase (EC 2.7.7.75). Genes: BPAG_LOCUS1768 (A0A0N4T0X2)
  adenylyl-molybdopterin + molybdate = Mo-molybdopterin + AMP + H(+) [RHEA:35047]
  molybdopterin + ATP + H(+) = adenylyl-molybdopterin + diphosphate [RHEA:31331]
